Vesicle trafficking > post-Golgi trafficking > vesicle tethering > Golgin-mediated tethering > golgin (CASP)
Solanum lycopersicum, MapMan bin assignment (PLAZA 5.0)

Identifier: 22.3.4.10.2
Parent bin: Vesicle trafficking > post-Golgi trafficking > vesicle tethering > Golgin-mediated tethering

Genes assigned to this bin (1):
- LOC101266645 (CASP-like protein)
